Organism: Amborella trichopoda
Source: MapMan bin assignment (PLAZA 5.0)

Genes assigned to this bin (4):
ATR0507G001, ATR0693G248, ATR0083G027, ATR0807G149

MapMan bin: RNA biosynthesis > transcriptional regulation > phosphatase-type transcription factor (DBP)
Identifier: 15.5.36
Parent bin: RNA biosynthesis > transcriptional regulation
